Pathway: Amino sugar and nucleotide sugar metabolism - Cercocebus atys (sooty mangabey)
KEGG pathway caty00520
Organism: Cercocebus atys (sooty mangabey) (Eukaryotes > Animals > Mammals > Primates)
Derived from the reference map by orthology, which does not show that the pathway is active here.
Class: Metabolism > Carbohydrate metabolism

[UDP-GlcNAc biosynthesis, eukaryotes, Fru-6P => UDP-GlcNAc (module M00892, complete in this genome)]
Step 1: D-Fructose 6-phosphate => D-Glucosamine 6-phosphate. L-Glutamine + D-Fructose 6-phosphate <=> L-Glutamate + D-Glucosamine 6-phosphate (R00768, EC 2.6.1.16). Catalysed by glutamine---fructose-6-phosphate transaminase (isomerizing): GFPT2 (105590420), GFPT1 (105576605).
Step 2: D-Glucosamine 6-phosphate => N-Acetyl-D-glucosamine 6-phosphate. Acetyl-CoA + D-Glucosamine 6-phosphate <=> CoA + N-Acetyl-D-glucosamine 6-phosphate (R02058, EC 2.3.1.4). Catalysed by glucosamine-phosphate N-acetyltransferase: GNPNAT1 (105586627).
Step 3: N-Acetyl-D-glucosamine 6-phosphate <=> N-Acetyl-alpha-D-glucosamine 1-phosphate (R08193, EC 5.4.2.3). Catalysed by phosphoacetylglucosamine mutase: PGM3 (105588079).
Step 4: N-Acetyl-alpha-D-glucosamine 1-phosphate => UDP-N-acetyl-alpha-D-glucosamine. UTP + N-Acetyl-alpha-D-glucosamine 1-phosphate <=> Diphosphate + UDP-N-acetyl-alpha-D-glucosamine (R00416, EC 2.7.7.23). Catalysed by UDP-N-acetylglucosamine/UDP-N-acetylgalactosamine diphosphorylase: UAP1L1 (105580606), UAP1 (105589222).

[UDP-Glc biosynthesis, Glc => UDP-Glc (module M00549, complete in this genome)]
Step 1: alpha-D-Glucose => alpha-D-Glucose 6-phosphate. ATP + alpha-D-Glucose <=> ADP + alpha-D-Glucose 6-phosphate (R01786, EC 2.7.1.1, 2.7.1.2). Catalysed by hexokinase: HK3 (105581709), HK2 (105596876), HKDC1 (105597256), HK1 (105597257); glucokinase: GCK (105596912).
Step 2: alpha-D-Glucose 6-phosphate <=> D-Glucose 1-phosphate. D-Glucose 1-phosphate <=> alpha-D-Glucose 6-phosphate (R00959, EC 5.4.2.2). Catalysed by phosphoglucomutase: PGM1 (105595930); phosphoglucomutase / phosphopentomutase: PGM2 (105584868).
Step 3: D-Glucose 1-phosphate <=> UDP-glucose. UTP + D-Glucose 1-phosphate <=> Diphosphate + UDP-glucose (R00289, EC 2.7.7.9). Catalysed by UTP--glucose-1-phosphate uridylyltransferase: UGP2 (105576460).

[GDP-Man biosynthesis, Man => GDP-Man (module M01015, complete in this genome)]
Step 1: D-Mannose => D-Mannose 6-phosphate. ATP + D-Mannose <=> ADP + D-Mannose 6-phosphate (R01326, EC 2.7.1.1). Catalysed by hexokinase: HK3, HK2, HKDC1, HK1.
Step 2: D-Mannose 6-phosphate <=> D-Mannose 1-phosphate (R01818, EC 5.4.2.8). Catalysed by phosphomannomutase: PMM2 (105572145), PMM1 (105572360).
Step 3: D-Mannose 1-phosphate <=> GDP-mannose. GTP + D-Mannose 1-phosphate <=> Diphosphate + GDP-mannose (R00885, EC 2.7.7.13). Catalysed by mannose-1-phosphate guanylyltransferase: GMPPA (105587018), GMPPB (105573696).

[GDP-L-Fuc biosynthesis, L-Fuc => GDP-L-Fuc (module M01001, complete in this genome)]
Step 1: L-Fucose => L-Fucose 1-phosphate. ATP + L-Fucose <=> ADP + L-Fucose 1-phosphate (R03161, EC 2.7.1.52). Catalysed by fucokinase: FCSK (105575740).
Step 2: L-Fucose 1-phosphate <=> GDP-L-fucose. GTP + L-Fucose 1-phosphate <=> Diphosphate + GDP-L-fucose (R01951, EC 2.7.7.30). Catalysed by fucose-1-phosphate guanylyltransferase: FPGT (105595859).

[UDP-Xyl/L-Ara biosynthesis, UDP-Glc => UDP-Xyl => UDP-L-Ala (module M00997, partly present)]
Step 1: UDP-glucose => UDP-glucuronate. UDP-glucose + H2O + 2 NAD+ <=> UDP-glucuronate + 2 NADH + 2 H+ (R00286, EC 1.1.1.22). Catalysed by UDPglucose 6-dehydrogenase: UGDH (105584843).
Step 2: UDP-glucuronate => UDP-D-xylose. UDP-glucuronate <=> UDP-D-xylose + CO2 (R01384, EC 4.1.1.35). Catalysed by UDP-glucuronate decarboxylase: UXS1 (105583613).
Step 3: UDP-D-xylose <=> UDP-L-arabinose. Reaction R01473. No gene is listed for this step.

[Further reactions]
N-Acetyl-alpha-D-galactosamine 1-phosphate <=> UDP-N-acetyl-D-galactosamine. UTP + N-Acetyl-alpha-D-galactosamine 1-phosphate <=> Diphosphate + UDP-N-acetyl-D-galactosamine (R10183, EC 2.7.7.83). Catalysed by UDP-N-acetylglucosamine/UDP-N-acetylgalactosamine diphosphorylase: UAP1L1, UAP1.
N-Acetyl-D-glucosamine => N-Acetyl-D-glucosamine 6-phosphate. ATP + N-Acetyl-D-glucosamine <=> ADP + N-Acetyl-D-glucosamine 6-phosphate (R01201, EC 2.7.1.59). Catalysed by N-acetylglucosamine kinase: NAGK (105576553).
D-Fructose 6-phosphate <=> D-Mannose 6-phosphate. D-Mannose 6-phosphate <=> D-Fructose 6-phosphate (R00772, EC 5.3.1.8). Catalysed by mannose-6-phosphate isomerase: MPI (105600053).
alpha-D-Galactose => alpha-D-Galactose 1-phosphate. ATP + alpha-D-Galactose <=> ADP + alpha-D-Galactose 1-phosphate (R01092, EC 2.7.1.6). Catalysed by galactokinase: GALK1 (105577719).
UDP-glucose <=> UDP-alpha-D-galactose (R00291, EC 5.1.3.2). Catalysed by UDP-glucose 4-epimerase: GALE (105594993).
D-Glucosamine 6-phosphate => D-Fructose 6-phosphate. D-Glucosamine 6-phosphate + H2O <=> D-Fructose 6-phosphate + Ammonia (R00765, EC 3.5.99.6). Catalysed by glucosamine-6-phosphate deaminase: GNPDA1 (105599940), GNPDA2 (105571337).
Chitin => N-Acetyl-D-glucosamine. Chitin + H2O <=> N-Acetyl-D-glucosamine + Chitin (R01206, EC 3.2.1.14). Catalysed by chitinase: 105594381, 105594382, CHIT1 (105575797).
N-Acetyl-D-glucosamine <=> N-Acetyl-D-mannosamine (R01207, EC 5.1.3.8). Catalysed by N-acylglucosamine 2-epimerase: RENBP (105598720).
N-Acetyl-D-mannosamine => N-Acetyl-D-mannosamine 6-phosphate. ATP + N-Acetyl-D-mannosamine <=> ADP + N-Acetyl-D-mannosamine 6-phosphate (R02705, EC 2.7.1.60). Catalysed by bifunctional UDP-N-acetylglucosamine 2-epimerase / N-acetylmannosamine kinase: GNE (105598144).
N-Acetyl-D-glucosamine 6-phosphate => D-Glucosamine 6-phosphate. N-Acetyl-D-glucosamine 6-phosphate + H2O <=> D-Glucosamine 6-phosphate + Acetate (R02059, EC 3.5.1.25). Catalysed by N-acetylglucosamine-6-phosphate deacetylase: AMDHD2 (105573306).
D-Glucosamine => D-Glucosamine 6-phosphate. ATP + D-Glucosamine <=> ADP + D-Glucosamine 6-phosphate (R01961, EC 2.7.1.1). Catalysed by hexokinase: HK3, HK2, HKDC1, HK1.
Chitin => Chitobiose. Chitin + H2O <=> Chitobiose + Chitin (R02334, EC 3.2.1.14). Catalysed by chitinase: 105594381, 105594382, CHIT1.
Chitobiose => N-Acetyl-D-glucosamine. Chitobiose + H2O <=> 2 N-Acetyl-D-glucosamine (R00022, EC 3.2.1.52). Catalysed by hexosaminidase: HEXA (105600931), HEXB (105599209).
alpha-D-Glucose 6-phosphate <=> beta-D-Fructose 6-phosphate (R02740, EC 5.3.1.9). Catalysed by glucose-6-phosphate isomerase: GPI (105578138).
alpha-D-Glucose 6-phosphate <=> D-Fructose 6-phosphate (R13199, EC 5.3.1.9). Catalysed by glucose-6-phosphate isomerase: GPI.
GDP-L-fucose <=> GDP-4-dehydro-6-deoxy-D-mannose. GDP-L-fucose + NADP+ <=> GDP-4-dehydro-6-deoxy-D-mannose + NADPH + H+ (R05692, EC 1.1.1.271). Catalysed by GDP-L-fucose synthase: GFUS (105581211).
D-Fructose => D-Fructose 6-phosphate. ATP + D-Fructose <=> ADP + D-Fructose 6-phosphate (R00760, EC 2.7.1.1). Catalysed by hexokinase: HK3, HK2, HKDC1, HK1.
N-Acetyl-D-galactosamine => N-Acetyl-alpha-D-galactosamine 1-phosphate. N-Acetyl-D-galactosamine + ATP <=> N-Acetyl-alpha-D-galactosamine 1-phosphate + ADP (R08967, EC 2.7.1.157). Catalysed by N-acetylgalactosamine kinase: GALK2 (105588211).

[Other genes on the map]
NANS (105593048): sialic acid synthase [K05304; EC 2.5.1.56, 2.5.1.57, 2.5.1.132]
NPL (105580309): N-acetylneuraminate lyase isoform X1 [K01639; EC 4.1.3.3]
CMAS (105585058): N-acylneuraminate cytidylyltransferase [K21749; EC 2.7.7.43, 2.7.7.92]
105572634: cytidine monophosphate-N-acetylneuraminic acid hydroxylase isoform X1 [K08080; EC 1.14.18.2]
105587454: NADH-cytochrome b5 reductase 2 isoform X1 [K00326; EC 1.6.2.2]
105588086: cytochrome b5 reductase 4 isoform X1 [K00326; EC 1.6.2.2]
CYB5R5 (105596005): NADH-cytochrome b5 reductase-like isoform X1 [K00326; EC 1.6.2.2]
105598323: NADH-cytochrome b5 reductase 3 isoform X1 [K00326; EC 1.6.2.2]
105575716: NADH-cytochrome b5 reductase 1 isoform X1 [K00326; EC 1.6.2.2]
GMDS (105596413): GDP-mannose 4,6 dehydratase isoform X1 [K01711; EC 4.2.1.47]

[Compounds on the reference map, across all species]
UDP-glucose; D-Glucose; UDP-N-acetyl-alpha-D-glucosamine; UDP-alpha-D-galactose; D-Fructose 6-phosphate; D-Fructose; GDP-mannose; D-Glucose 1-phosphate; CMP-N-acetylneuraminate; N-Acetyl-D-glucosamine; D-Mannose; UDP-glucuronate; D-Xylose; UDP-D-xylose; D-Glucuronate; UDP-N-acetyl-D-galactosamine; D-Arabinose; L-Arabinose; alpha-D-Glucose; N-Acetylneuraminate; D-Mannose 6-phosphate; GDP-L-fucose; D-Glucosamine; D-Galacturonate; D-Glucosamine 6-phosphate; N-Acetyl-D-glucosamine 6-phosphate; GDP-glucose; alpha-D-Galactose 1-phosphate; Chitin; ADP-glucose; CDP-glucose; UDP-D-galacturonate; D-Mannose 1-phosphate; N-Acetyl-D-mannosamine; alpha-D-Glucose 6-phosphate; Pectin; Chitosan; UDP-L-arabinose; GDP-D-mannuronate; alpha-D-Galactose; Ferricytochrome b5; Ferrocytochrome b5; L-Fucose; UDP-N-acetylmuramate; N-Acetyl-D-galactosamine; UDP-N-acetyl-D-mannosamine; CDP-4-dehydro-6-deoxy-D-glucose; GDP-4-dehydro-6-deoxy-D-mannose; UDP-apiose; Chitobiose; CDP-abequose; UDP-L-rhamnose; GDP-L-galactose; 1,4-beta-D-Xylan; Arabinan; N-Acetylmuramate; GDP-6-deoxy-D-talose; L-Fucose 1-phosphate; GDP-6-deoxy-D-mannose; N-Glycoloyl-neuraminate; CDP-3,6-dideoxy-D-glucose; CDP-3,6-dideoxy-D-mannose; CMP-N-glycoloylneuraminate; UDP-alpha-D-galactofuranose; beta-L-Arabinose 1-phosphate; 1-Phospho-alpha-D-galacturonate; UDP-4-dehydro-6-deoxy-D-glucose; N-Acetyl-D-mannosamine 6-phosphate; CDP-4-dehydro-3,6-dideoxy-D-glucose; N-Acetyl-alpha-D-glucosamine 1-phosphate; UDP-N-acetyl-2-amino-2-deoxy-D-glucuronate; UDP-2-acetamido-4-dehydro-2,6-dideoxyglucose; UDP-2-acetamido-4-amino-2,4,6-trideoxy-alpha-D-glucose; UDP-N-acetyl-3-(1-carboxyvinyl)-D-glucosamine; D-Glucuronate 1-phosphate; D-Glucosaminide; alpha-D-Glucosamine 1-phosphate; UDP-N-acetyl-D-mannosaminouronate; N-Acetylneuraminate 9-phosphate; D-Galactosamine 6-phosphate; UDP-6-sulfoquinovose; UDP-N-acetyl-D-galactosaminuronic acid; GDP-L-gulose; UDP-L-Ara4N; UDP-L-Ara4FN; UDP-L-Ara4O; Undecaprenyl phosphate alpha-L-Ara4FN; Undecaprenyl phosphate alpha-L-Ara4N; alpha-D-Arabinopyranose 1-phosphate; N-Acetylmuramic acid 6-phosphate; GDP-D-arabinopyranose; CDP-4-dehydro-3,6-dideoxy-D-glucose epimer; CDP-ascarylose; UDP-4-keto-rhamnose; N-Acetyl-alpha-D-galactosamine 1-phosphate; UDP-L-arabinofuranose; UDP-2,3-diacetamido-2,3-dideoxy-alpha-D-glucuronate; UDP-2,3-diacetamido-2,3-dideoxy-alpha-D-mannuronate; 1,6-Anhydro-N-acetyl-beta-muramate; UDP-2-acetamido-2,6-dideoxy-beta-L-arabino-hexos-4-ulose; UDP-4-amino-4,6-dideoxy-N-acetyl-beta-L-altrosamine; UDP-2,4-bis(acetamido)-2,4,6-trideoxy-beta-L-altropyranose; 2,4-Bis(acetamido)-2,4,6-trideoxy-beta-L-altropyranose; Pseudaminic acid; CMP-pseudaminic acid; UDP-N,N'-diacetylbacillosamine; UDP-2-acetamido-3-amino-2,3-dideoxy-alpha-D-glucuronate; UDP-2-acetamido-2-deoxy-alpha-D-ribo-hex-3-uluronate; N,N'-Diacetyllegionaminate; CMP-N,N'-diacetyllegionaminate; 2,4-Diacetamido-2,4,6-trideoxy-D-mannopyranose; GDP-4-amino-4,6-dideoxy-alpha-D-mannose; GDP-4-acetamido-4,6-dideoxy-alpha-D-mannose; 3-Deoxy-D-glycero-D-galacto-non-2-ulopyranosonate; N-Acetylmuramic acid alpha-1-phosphate; 3-Deoxy-D-glycero-D-galacto-non-2-ulopyranosonate 9-phosphate; CMP-3-deoxy-D-glycero-D-galacto-non-2-ulopyranosonate; alpha-D-Galactosamine 1-phosphate

[Modules complete in this genome]
UDP-Glc biosynthesis, Glc => UDP-Glc (M00549)
UDP-GlcNAc biosynthesis, eukaryotes, Fru-6P => UDP-GlcNAc (M00892)
UDP-GlcNAc biosynthesis, GlcNAc => UDP-GlcNAc (M01003)
GDP-Man biosynthesis, Man => GDP-Man (M01015)
GDP-L-Fuc biosynthesis, L-Fuc => GDP-L-Fuc (M01001)
GDP-Man biosynthesis, Fru-6P => GDP-Man (M01000)

[Related pathways]
Glycolysis / Gluconeogenesis; Pentose and glucuronate interconversions; Fructose and mannose metabolism; Galactose metabolism; Ascorbate and aldarate metabolism; Starch and sucrose metabolism; N-Glycan biosynthesis; Neomycin, kanamycin and gentamicin biosynthesis
